Isoleucine, leucine, valine biosynthesis in Candidatus Nitrosocaldus islandicus

Genome GCF_002906215.1 (Nitrososphaerota); 10 of 11 orthologous groups present.

- IlvA, Threonine deaminase (COG1171; EC 4.3.1.19): CRG89_RS03190 (WP_103286907.1, 403 aa)
- IlvB, Acetolactate synthase large subunit (COG0028; EC 2.2.1.6): CRG89_RS03350 (WP_103286935.1, 566 aa)
- IlvH, Acetolactate synthase small subunit (COG0440; EC 2.2.1.6): CRG89_RS03355 (WP_103286936.1, 163 aa)
- IlvC, Ketol-acid reductoisomerase (COG0059; EC 1.1.1.86): CRG89_RS05990 (WP_103287951.1, 339 aa)
- IlvD, Dihydroxyacid dehydratase (COG0129; EC 4.2.1.9): CRG89_RS03685 (WP_103286996.1, 558 aa)
- LeuA, Isopropylmalate synthase (COG0119; EC 2.3.3.13): CRG89_RS03315 (WP_103286929.1, 412 aa), CRG89_RS03360 (WP_103286937.1, 526 aa)
- LeuC, 3-isopropylmalate dehydratase large subunit (COG0065; EC 4.2.1.33): CRG89_RS07360 (WP_103287619.1, 425 aa)
- LeuD, 3-isopropylmalate dehydratase small subunit (COG0066; EC 4.2.1.33): CRG89_RS07355 (WP_197706678.1, 162 aa)
- IlvE, Branched-chain amino acid aminotransferase (COG0115; EC 2.6.1.42): CRG89_RS04940 (WP_103287925.1, 305 aa), CRG89_RS06910 (WP_197706693.1, 308 aa)
- AspB, Alanine aminotransferase (COG0436; EC 2.6.1.2): CRG89_RS01680 (WP_103286644.1, 400 aa), CRG89_RS07170 (WP_148695116.1, 510 aa)
Not found in this genome: TyrB (COG1448)
